# RNA biosynthesis > RNA polymerase II-dependent transcription > transcription initiation > TATA box-binding protein (TBP) regulation > TBP-associated factor (MOT1)

Organism: Lotus japonicus
Source: MapMan bin assignment (PLAZA 5.0)

Genes assigned to this bin (1):
- Lj3g0018732

Identifier: 15.3.3.6.2
Parent bin: RNA biosynthesis > RNA polymerase II-dependent transcription > transcription initiation > TATA box-binding protein (TBP) regulation
